Tuberculosis - Mycobacterium hainanense
KEGG pathway mhaf05152
Organism: Mycobacterium hainanense (Prokaryotes > Bacteria > Actinomycetota > Mycobacterium)
Genes are placed on KEGG's reference pathway by orthology. The organism may not use every step.
Only part of this genome's gene assignments is listed here.
Class: Human Diseases > Infectious disease: bacterial

[Genes]
- pstS (ACEL92_03955): phosphate transport system substrate-binding protein [K02040]
- pstS (ACEL92_05435): phosphate transport system substrate-binding protein [K02040]
- pstS (ACEL92_05440): phosphate transport system substrate-binding protein [K02040]
- pstS (ACEL92_22825): phosphate transport system substrate-binding protein [K02040]
- dnaK (ACEL92_24675): molecular chaperone DnaK [K04043]
- groL (ACEL92_22260): chaperonin GroEL [K04077; EC 5.6.1.7]
- groL (ACEL92_24120): chaperonin GroEL [K04077; EC 5.6.1.7]
- ACEL92_02030: lipoprotein LpqH [K14953]
